UMP biosynthesis via de novo pathway in Amazona guildingii

Class: Pyrimidine metabolism. Proteins placed by automatic annotation (unreviewed entries).

Sub-pathway: orotate from (S)-dihydroorotate (quinone route)
Step 1 of 1: dihydroorotate dehydrogenase (quinone) (EC 1.3.5.2). Genes: Dhodh (AMAGUI_R01101, A0A7L0MBI3)
  (S)-dihydroorotate + a quinone = orotate + a quinol [RHEA:30187]
